A KEGG organism pathway
Organism: Oenococcus oeni (Prokaryotes > Bacteria > Bacilli > Oenococcus)
The steps and any description are KEGG's general ones. This genome's genes are matched to them by orthology.

## Reaction sequence 1
(1) D-Glucose 1-phosphate => dTDP-glucose. dTTP + D-Glucose 1-phosphate <=> Diphosphate + dTDP-glucose (R02328, EC 2.7.7.24). Catalysed by glucose-1-phosphate thymidylyltransferase: OEOE_1449.
(2) dTDP-glucose => dTDP-4-oxo-6-deoxy-D-glucose. dTDP-glucose <=> dTDP-4-oxo-6-deoxy-D-glucose + H2O (R06513, EC 4.2.1.46). Catalysed by dTDP-glucose 4,6-dehydratase: OEOE_1447.
(3) dTDP-4-oxo-6-deoxy-D-glucose <=> dTDP-4-dehydro-beta-L-rhamnose (R06514, EC 5.1.3.13). Catalysed by dTDP-4-dehydrorhamnose 3,5-epimerase: OEOE_1448.
(4) dTDP-4-dehydro-beta-L-rhamnose => dTDP-L-rhamnose. dTDP-L-rhamnose + NADP+ <=> dTDP-4-dehydro-beta-L-rhamnose + NADPH + H+ (R02777, EC 1.1.1.133). Catalysed by dTDP-4-dehydrorhamnose reductase: OEOE_1445.

This pathway is Polyketide sugar unit biosynthesis - Oenococcus oeni.
KEGG pathway ooe00523
Class: Metabolism > Metabolism of terpenoids and polyketides

## Modules complete in this genome
  dTDP-L-Rha biosynthesis, Glc-1P => dTDP-L-Rha (M00793)
